Methionine and cysteine metabolism in Clostridium saccharogumia DSM 17460
Subsystem of AGORA2 Clostridium saccharogumia DSM 17460, a genome-scale metabolic model of Clostridium saccharogumia DSM 17460, version 2.01. It holds 23 reactions and 21 genes.

reaction | equation | compartment | EC | gene rule | PMID
5MTHCYST: Methyltransferase | 5 Methyltetrahydropteroyltri L glutamate + S-Adenosyl-L-homocysteine + H+ <=> S-Adenosyl-L-methionine + Tetrahydropteroyltri L glutamate | cytosol | 2.1.1.- | g.240337.CDS.1327 | -
AHC: Adenosylhomocysteinase | S-Adenosyl-L-homocysteine + H2O <=> Adenosine + L-homocysteine | cytosol | 3.3.1.1 | g.240337.CDS.889 | -
AHSERL3: O-Acetyl-L-homoserine acetate-lyase | O-Acetyl-L-homoserine + Reduced thioredoxin + thiosulfate(2-) <=> Acetate + H+ + L-homocysteine + Sulfite + Oxidized thioredoxin | cytosol | 2.5.1.49 | g.240337.CDS.635 or g.240337.CDS.1355 | -
CYSS3r: cysteine synthase (Thiosulfate) | O-Acetyl-L-serine + Reduced thioredoxin + thiosulfate(2-) <=> Acetate + L-cysteine + H+ + Sulfite + Oxidized thioredoxin | cytosol | 2.5.1.47 | g.240337.CDS.1705 or g.240337.CDS.1377 | -
METB1: O-Acetyl-L-homoserine succinate-lyase (adding cysteine) | O-Acetyl-L-homoserine + L-cysteine => Acetate + L-cystathionine + H+ | cytosol | 2.5.1.48 | g.240337.CDS.786 | -
CYSTL: cystathionine b-lyase | L-cystathionine + H2O => L-homocysteine + Ammonium + Pyruvate | cytosol | 4.4.1.8 | g.240337.CDS.518 | -
METS: Methionine Synthase | 5-Methyltetrahydrofolate + L-homocysteine => H+ + L-methionine + 5,6,7,8-Tetrahydrofolate | cytosol | 2.1.1.13 | g.240337.CDS.1422 or g.240337.CDS.1020 | -
METAT: Methionine Adenosyltransferase | ATP + H2O + L-methionine => S-Adenosyl-L-methionine + phosphate + Diphosphate | cytosol | 2.5.1.6 | g.240337.CDS.2262 | -
MTHPTGHM: 5 methyltetrahydropteroyltriglutamate homocysteine S methyltransferase | 5 Methyltetrahydropteroyltri L glutamate + L-homocysteine => L-methionine + Tetrahydropteroyltri L glutamate | cytosol | 2.1.1.14 | g.240337.CDS.1327 | -
SHSL1r: O-succinylhomoserine lyase reversible | L-cysteine + O-Succinyl-L-homoserine <=> L-cystathionine + H+ + Succinate | cytosol | 4.2.99.9 | g.240337.CDS.786 | -
AHCYSNS_r: S-adenosylhomocysteine nucleosidase reversible | S-Adenosyl-L-homocysteine + H2O <=> Adenine + S-Ribosyl-L-homocysteine | cytosol | 3.2.2.9 | g.240337.CDS.104 and g.240337.CDS.104 | -
RHCCE: S-ribosylhomocysteine cleavage enzyme | S-Ribosyl-L-homocysteine => 4,5-dihydroxy-2,3-pentanedione + L-homocysteine | cytosol | 4.4.1.21 | g.240337.CDS.2604 | -
HSERTA: homoserine O-trans-acetylase | Acetyl-CoA + L-homoserine <=> O-Acetyl-L-homoserine + CoA | cytosol | 2.3.1.31 | g.240337.CDS.1660 | -
AHSERL2: O-acetylhomoserine (thiol)-lyase | O-Acetyl-L-homoserine + Hydrogen sulfide => Acetate + H+ + L-homocysteine | cytosol | 2.5.1.49 | g.240337.CDS.1355 or g.240337.CDS.635 | -
HSST: homoserine O-succinyltransferase | L-homoserine + Succinyl-CoA => CoA + O-Succinyl-L-homoserine | cytosol | 2.3.1.46 | g.240337.CDS.1458 | -
SHSL2: O-succinylhomoserine lyase (H2S), irreversible | Hydrogen sulfide + O-Succinyl-L-homoserine => H+ + L-homocysteine + Succinate | cytosol | 4.2.99.9 | g.240337.CDS.1355 or g.240337.CDS.635 | -
SHSL4: O-succinylhomoserine lyase (elimination) | H2O + O-Succinyl-L-homoserine => 2-Oxobutanoate + H+ + Ammonium + Succinate | cytosol | - | g.240337.CDS.786 | -
MCLOR: 3-Mercaptolactate:NAD+ Oxidoreductase | 3-Mercaptolactate + NAD+ <=> H+ + 3-mercaptopyruvate + NADH | cytosol | 1.1.1.27 | g.240337.CDS.1919 | -
MCPST: 3-Mercaptopyruvate Sulfurtransferase | hydrogen cyanide + 3-mercaptopyruvate => H+ + Pyruvate + thiocyanate | cytosol | 2.8.1.2 | g.240337.CDS.1772 | -
SERATi: Serine acetyltransferase (EC 2.3.1.30) | Acetyl-CoA + L-serine => O-Acetyl-L-serine + CoA | cytosol | 2.3.1.30 | g.240337.CDS.1265 or g.240337.CDS.681 | -
CYSS: cysteine synthase | O-Acetyl-L-serine + Hydrogen sulfide => Acetate + L-cysteine + H+ | cytosol | 2.5.1.47 | g.240337.CDS.1705 or g.240337.CDS.1377 | -
UNK3: 2-keto-4-methylthiobutyrate transamination | 2-keto-4-methylthiobutyrate + L-glutamate => 2-Oxoglutarate + L-methionine | cytosol | 2.6.1.5, 2.6.1.57 | g.240337.CDS.1543 | -
r0060: L-Serine Ammonia-Lyase Ec:4.3.1.17 | L-serine => Ammonium + Pyruvate | cytosol | 4.3.1.17 | g.240337.CDS.2546 and g.240337.CDS.2546 | -